Organism: Gossypium hirsutum
Source: MapMan bin assignment (PLAZA 5.0)

Coupled receptor (2):
Gohir.D02G064600, Gohir.A02G058900

Heterotrimeric complex (32):
Gohir.A06G077000, Gohir.D10G150000, Gohir.A12G271050, Gohir.A08G152900, Gohir.D13G196350, Gohir.D08G173800, Gohir.D08G071900, Gohir.D03G019400, Gohir.A04G129600, Gohir.A12G205300, Gohir.D06G076000, Gohir.D12G271600, Gohir.D04G174700, Gohir.D09G222900, Gohir.A05G038200, Gohir.A13G190300, Gohir.D12G207700, Gohir.D11G131350, Gohir.A09G220600, Gohir.A12G271100, Gohir.A11G126050, Gohir.A08G062800, Gohir.A03G194000, Gohir.D05G039700, Gohir.A07G015200,
Gohir.A02G161100, Gohir.D02G215100, Gohir.D13G033100, Gohir.A01G181600, Gohir.A10G117266, Gohir.D01G172700, Gohir.A13G034700

Regulator (4):
Gohir.A12G146600, Gohir.D02G154800, Gohir.D12G151200, Gohir.A03G131100

MapMan bin: Multi-process regulation > G-protein-dependent signalling
Identifier: 27.9
Parent bin: Multi-process regulation
Child terms with annotated genes: Multi-process regulation > G-protein-dependent signalling > G-protein coupled receptor (GPCR) (2); Multi-process regulation > G-protein-dependent signalling > heterotrimeric G-protein complex (32); Multi-process regulation > G-protein-dependent signalling > G-protein signalling regulator (RGS1) (4)
